A KEGG organism pathway
Organism: Ooceraea biroi (clonal raider ant) (Eukaryotes > Animals > Insects > Hymenoptera)
The steps and any description are KEGG's general ones. This genome's genes are matched to them by orthology.

[Reaction sequence 1 (genes listed for only part of it)]
1) Palmitoyl-CoA => trans-Hexadec-2-enoyl-CoA. Palmitoyl-CoA + FAD <=> trans-Hexadec-2-enoyl-CoA + FADH2 (R01279, EC 1.3.3.6, 1.3.8.7, 1.3.8.9). Catalysed by acyl-CoA oxidase: 105276635, 105277574; acyl-CoA dehydrogenase: Mcad (105286556); very long chain acyl-CoA dehydrogenase: Acadvl (105276471).
2) trans-Hexadec-2-enoyl-CoA <=> (S)-3-Hydroxyhexadecanoyl-CoA. (S)-3-Hydroxyhexadecanoyl-CoA <=> trans-Hexadec-2-enoyl-CoA + H2O (R04738, EC 4.2.1.17). Catalysed by enoyl-CoA hydratase: Echs1 (105275362); enoyl-CoA hydratase / long-chain 3-hydroxyacyl-CoA dehydrogenase: Mtpalpha (105279823).
3) (S)-3-Hydroxyhexadecanoyl-CoA <=> 3-Oxopalmitoyl-CoA. (S)-3-Hydroxyhexadecanoyl-CoA + NAD+ <=> 3-Oxopalmitoyl-CoA + NADH + H+ (R04737, EC 1.1.1.211). Catalysed by enoyl-CoA hydratase / long-chain 3-hydroxyacyl-CoA dehydrogenase: Mtpalpha.
4) 3-Oxopalmitoyl-CoA <=> Tetradecanoyl-CoA + Acetyl-CoA. Tetradecanoyl-CoA + Acetyl-CoA <=> CoA + 3-Oxopalmitoyl-CoA (R03991, EC 2.3.1.16). Catalysed by acetyl-CoA acyltransferase 2: yip2 (105276393); acetyl-CoA acyltransferase: Mtpbeta (105285723).
5) Tetradecanoyl-CoA => trans-Tetradec-2-enoyl-CoA. Tetradecanoyl-CoA + FAD <=> trans-Tetradec-2-enoyl-CoA + FADH2 (R03990, EC 1.3.3.6, 1.3.8.7, 1.3.8.9). Catalysed by acyl-CoA oxidase: 105276635, 105277574; acyl-CoA dehydrogenase: Mcad; very long chain acyl-CoA dehydrogenase: Acadvl.
6) trans-Tetradec-2-enoyl-CoA <=> (S)-3-Hydroxytetradecanoyl-CoA. (S)-3-Hydroxytetradecanoyl-CoA <=> trans-Tetradec-2-enoyl-CoA + H2O (R04740, EC 4.2.1.17). Catalysed by enoyl-CoA hydratase: Echs1; enoyl-CoA hydratase / long-chain 3-hydroxyacyl-CoA dehydrogenase: Mtpalpha.
7) (S)-3-Hydroxytetradecanoyl-CoA <=> 3-Oxotetradecanoyl-CoA. (S)-3-Hydroxytetradecanoyl-CoA + NAD+ <=> 3-Oxotetradecanoyl-CoA + NADH (R04739, EC 1.1.1.211). Catalysed by enoyl-CoA hydratase / long-chain 3-hydroxyacyl-CoA dehydrogenase: Mtpalpha.
8) 3-Oxotetradecanoyl-CoA <=> Lauroyl-CoA + Acetyl-CoA. Lauroyl-CoA + Acetyl-CoA <=> CoA + 3-Oxotetradecanoyl-CoA (R03858, EC 2.3.1.16). Catalysed by acetyl-CoA acyltransferase 2: yip2; acetyl-CoA acyltransferase: Mtpbeta.
9) Lauroyl-CoA => 2-trans-Dodecenoyl-CoA. Lauroyl-CoA + FAD <=> 2-trans-Dodecenoyl-CoA + FADH2 (R03857, EC 1.3.3.6, 1.3.8.7). Catalysed by acyl-CoA oxidase: 105276635, 105277574; acyl-CoA dehydrogenase: Mcad.
10) 2-trans-Dodecenoyl-CoA <=> (S)-3-Hydroxydodecanoyl-CoA. (S)-3-Hydroxydodecanoyl-CoA <=> 2-trans-Dodecenoyl-CoA + H2O (R04170, EC 4.2.1.17). Catalysed by enoyl-CoA hydratase: Echs1; enoyl-CoA hydratase / long-chain 3-hydroxyacyl-CoA dehydrogenase: Mtpalpha.
11) (S)-3-Hydroxydodecanoyl-CoA <=> 3-Oxododecanoyl-CoA. (S)-3-Hydroxydodecanoyl-CoA + NAD+ <=> 3-Oxododecanoyl-CoA + NADH + H+ (R04741, EC 1.1.1.211). Catalysed by enoyl-CoA hydratase / long-chain 3-hydroxyacyl-CoA dehydrogenase: Mtpalpha.
12) 3-Oxododecanoyl-CoA <=> Decanoyl-CoA + Acetyl-CoA. Decanoyl-CoA + Acetyl-CoA <=> CoA + 3-Oxododecanoyl-CoA (R04742, EC 2.3.1.16). Catalysed by acetyl-CoA acyltransferase 2: yip2; acetyl-CoA acyltransferase: Mtpbeta.
13) Decanoyl-CoA => trans-Dec-2-enoyl-CoA. Decanoyl-CoA + FAD <=> trans-Dec-2-enoyl-CoA + FADH2 (R04754, EC 1.3.3.6, 1.3.8.7). Catalysed by acyl-CoA oxidase: 105276635, 105277574; acyl-CoA dehydrogenase: Mcad.
14) trans-Dec-2-enoyl-CoA <=> (S)-Hydroxydecanoyl-CoA. (S)-Hydroxydecanoyl-CoA <=> trans-Dec-2-enoyl-CoA + H2O (R04744, EC 4.2.1.17). Catalysed by enoyl-CoA hydratase: Echs1; enoyl-CoA hydratase / long-chain 3-hydroxyacyl-CoA dehydrogenase: Mtpalpha.
15) (S)-Hydroxydecanoyl-CoA <=> 3-Oxodecanoyl-CoA. (S)-Hydroxydecanoyl-CoA + NAD+ <=> 3-Oxodecanoyl-CoA + NADH + H+ (R04743, EC 1.1.1.211). Catalysed by enoyl-CoA hydratase / long-chain 3-hydroxyacyl-CoA dehydrogenase: Mtpalpha.
16) 3-Oxodecanoyl-CoA <=> Octanoyl-CoA + Acetyl-CoA. Octanoyl-CoA + Acetyl-CoA <=> CoA + 3-Oxodecanoyl-CoA (R03778, EC 2.3.1.16). Catalysed by acetyl-CoA acyltransferase 2: yip2; acetyl-CoA acyltransferase: Mtpbeta.
17) Octanoyl-CoA => trans-Oct-2-enoyl-CoA. Octanoyl-CoA + FAD <=> trans-Oct-2-enoyl-CoA + FADH2 (R03777, EC 1.3.3.6, 1.3.8.7). Catalysed by acyl-CoA oxidase: 105276635, 105277574; acyl-CoA dehydrogenase: Mcad.
18) trans-Oct-2-enoyl-CoA <=> (S)-3-Hydroxyoctanoyl-CoA. (S)-3-Hydroxyoctanoyl-CoA <=> trans-Oct-2-enoyl-CoA + H2O (R04746, EC 4.2.1.17). Catalysed by enoyl-CoA hydratase: Echs1; enoyl-CoA hydratase / long-chain 3-hydroxyacyl-CoA dehydrogenase: Mtpalpha.
19) (S)-3-Hydroxyoctanoyl-CoA <=> 3-Oxooctanoyl-CoA. (S)-3-Hydroxyoctanoyl-CoA + NAD+ <=> 3-Oxooctanoyl-CoA + NADH + H+ (R04745, EC 1.1.1.211). Catalysed by enoyl-CoA hydratase / long-chain 3-hydroxyacyl-CoA dehydrogenase: Mtpalpha.
20) 3-Oxooctanoyl-CoA <=> Hexanoyl-CoA + Acetyl-CoA. Hexanoyl-CoA + Acetyl-CoA <=> CoA + 3-Oxooctanoyl-CoA (R04747, EC 2.3.1.16). Catalysed by acetyl-CoA acyltransferase 2: yip2; acetyl-CoA acyltransferase: Mtpbeta.
21) Hexanoyl-CoA => trans-Hex-2-enoyl-CoA. Hexanoyl-CoA + FAD <=> trans-Hex-2-enoyl-CoA + FADH2 (R04751, EC 1.3.3.6, 1.3.8.1, 1.3.8.5, 1.3.8.7). Catalysed by acyl-CoA oxidase: 105276635, 105277574; butyryl-CoA dehydrogenase: Arc42 (105283842); acyl-CoA dehydrogenase: Mcad; short-chain 2-methylacyl-CoA dehydrogenase: 105285330, 105286634.
22) trans-Hex-2-enoyl-CoA <=> (S)-Hydroxyhexanoyl-CoA. (S)-Hydroxyhexanoyl-CoA <=> trans-Hex-2-enoyl-CoA + H2O (R04749, EC 4.2.1.17). Catalysed by enoyl-CoA hydratase: Echs1; enoyl-CoA hydratase / long-chain 3-hydroxyacyl-CoA dehydrogenase: Mtpalpha.
23) (S)-Hydroxyhexanoyl-CoA <=> 3-Oxohexanoyl-CoA. (S)-Hydroxyhexanoyl-CoA + NAD+ <=> 3-Oxohexanoyl-CoA + NADH + H+ (R04748, EC 1.1.1.211). Catalysed by enoyl-CoA hydratase / long-chain 3-hydroxyacyl-CoA dehydrogenase: Mtpalpha.
24) 3-Oxohexanoyl-CoA <=> Butanoyl-CoA + Acetyl-CoA. Acetyl-CoA + Butanoyl-CoA <=> CoA + 3-Oxohexanoyl-CoA (R01177, EC 2.3.1.16, 2.3.1.9). Catalysed by acetyl-CoA C-acetyltransferase: Acat1 (105282021), Acat2 (105282234); acetyl-CoA acyltransferase 2: yip2; acetyl-CoA acyltransferase: Mtpbeta.
25) Butanoyl-CoA => Crotonoyl-CoA. Butanoyl-CoA + FAD <=> FADH2 + Crotonoyl-CoA (R01175, EC 1.3.3.6, 1.3.8.1, 1.3.8.7). Catalysed by acyl-CoA oxidase: 105276635, 105277574; butyryl-CoA dehydrogenase: Arc42; acyl-CoA dehydrogenase: Mcad; short-chain 2-methylacyl-CoA dehydrogenase: 105285330, 105286634.
26) Crotonoyl-CoA <=> (S)-3-Hydroxybutanoyl-CoA. (S)-3-Hydroxybutanoyl-CoA <=> Crotonoyl-CoA + H2O (R03026, EC 4.2.1.17). Catalysed by enoyl-CoA hydratase: Echs1; enoyl-CoA hydratase / long-chain 3-hydroxyacyl-CoA dehydrogenase: Mtpalpha.
27) (S)-3-Hydroxybutanoyl-CoA <=> Acetoacetyl-CoA. Reaction R01975. No gene is listed for this step.
28) Acetoacetyl-CoA <=> Acetyl-CoA. 2 Acetyl-CoA <=> CoA + Acetoacetyl-CoA (R00238, EC 2.3.1.16, 2.3.1.9). Catalysed by acetyl-CoA C-acetyltransferase: Acat1, Acat2; acetyl-CoA acyltransferase 2: yip2; acetyl-CoA acyltransferase: Mtpbeta.

[Further reactions]
  Hexadecanoic acid <=> Palmitoyl-CoA. ATP + Hexadecanoic acid + CoA <=> AMP + Palmitoyl-CoA + Diphosphate (R01280, EC 6.2.1.3). Catalysed by long-chain-fatty-acid---CoA ligase: 105278121, Acsl (105280322); long-chain-fatty-acid---CoA ligase: bgm (105285342).
  L-Palmitoylcarnitine => Palmitoyl-CoA. Palmitoyl-CoA + L-Carnitine <=> CoA + L-Palmitoylcarnitine (R01923, EC 2.3.1.21). Catalysed by carnitine O-palmitoyltransferase 1, liver isoform: whd (105280390); carnitine O-palmitoyltransferase 2: CPT2 (105280789).
  Glutaryl-CoA => Crotonoyl-CoA. Glutaryl-CoA + FAD <=> FADH2 + Crotonoyl-CoA + CO2 (R02487, EC 1.3.8.6). Catalysed by glutaryl-CoA dehydrogenase: 105288195.
  cis,cis-3,6-Dodecadienoyl-CoA <=> trans,cis-Lauro-2,6-dienoyl-CoA (R04756, EC 5.3.3.8). Catalysed by Delta3-Delta2-enoyl-CoA isomerase: 105274449; Delta3-Delta2-enoyl-CoA isomerase: 105281552.
  Primary alcohol <=> Aldehyde. Primary alcohol + NAD+ <=> Aldehyde + NADH + H+ (R00623, EC 1.1.1.1). Catalysed by S-(hydroxymethyl)glutathione dehydrogenase / alcohol dehydrogenase: Fdh (105286479).
  Aldehyde <=> Fatty acid. Aldehyde + NAD+ + H2O <=> Fatty acid + NADH + H+ (R00631, EC 1.2.1.3). Catalysed by aldehyde dehydrogenase (NAD+): 105282183, Aldh (105282867); aldehyde dehydrogenase family 7 member A1: Aldh7A1 (105285166).

Name of this pathway: Fatty acid degradation - Ooceraea biroi (clonal raider ant)
KEGG pathway obo00071
Class: Metabolism > Lipid metabolism

[Modules complete in this genome]
  beta-Oxidation, acyl-CoA synthesis (M00086)
  beta-Oxidation (M00087)
